Methionine and cysteine metabolism in Micrococcus luteus ERR2221282
Subsystem of AGORA2 Micrococcus luteus ERR2221282, a genome-scale metabolic model of Micrococcus luteus ERR2221282, version 2.01. It holds 17 reactions and 16 genes.
Reactions are grouped by the subsystem they have in other AGORA2 strains.

- 5 Methyltetrahydropteroyltri L glutamate + S-Adenosyl-L-homocysteine + H+ <=> S-Adenosyl-L-methionine + Tetrahydropteroyltri L glutamate in the cytoplasm. Methyltransferase (EC 2.1.1.-), encoded by ERR2221282.contigs.RAST.CDS.319.
- S-Adenosyl-L-homocysteine + H2O <=> Adenosine + L-homocysteine in the cytoplasm. Adenosylhomocysteinase (EC 3.3.1.1), encoded by ERR2221282.contigs.RAST.CDS.1382.
- O-Acetyl-L-homoserine + Reduced thioredoxin + thiosulfate(2-) <=> Acetate + H+ + L-homocysteine + Sulfite + Oxidized thioredoxin in the cytoplasm. O-Acetyl-L-homoserine acetate-lyase (EC 2.5.1.49), encoded by ERR2221282.contigs.RAST.CDS.331 or ERR2221282.contigs.RAST.CDS.316 or ERR2221282.contigs.RAST.CDS.2282.
- O-Acetyl-L-serine + Reduced thioredoxin + thiosulfate(2-) <=> Acetate + L-cysteine + H+ + Sulfite + Oxidized thioredoxin in the cytoplasm. cysteine synthase (Thiosulfate) (EC 2.5.1.47), encoded by ERR2221282.contigs.RAST.CDS.969.
- L-cysteine + H2O => Hydrogen sulfide + Ammonium + Pyruvate in the cytoplasm. Cysteine Desulfhydrase (EC 4.4.1.1), encoded by ERR2221282.contigs.RAST.CDS.748 or ERR2221282.contigs.RAST.CDS.2092 or ERR2221282.contigs.RAST.CDS.317.
- O-Acetyl-L-homoserine + Hydrogen sulfide => Acetate + H+ + L-homocysteine in the cytoplasm. O-acetylhomoserine (thiol)-lyase (EC 2.5.1.49), encoded by ERR2221282.contigs.RAST.CDS.316 or ERR2221282.contigs.RAST.CDS.2282 or ERR2221282.contigs.RAST.CDS.331.
- L-homocysteine + L-serine => L-cystathionine + H2O in the cytoplasm. Cystathionine Beta-Synthase (EC 4.2.1.22), encoded by ERR2221282.contigs.RAST.CDS.2093.
- L-cystathionine + H2O => 2-Oxobutanoate + L-cysteine + Ammonium in the cytoplasm. Cystathionine G-Lyase (EC 4.4.1.1), encoded by ERR2221282.contigs.RAST.CDS.2092 or ERR2221282.contigs.RAST.CDS.748 or ERR2221282.contigs.RAST.CDS.317.
- 5 Methyltetrahydropteroyltri L glutamate + L-homocysteine => L-methionine + Tetrahydropteroyltri L glutamate in the cytoplasm. 5 methyltetrahydropteroyltriglutamate homocysteine S methyltransferase (EC 2.1.1.14), encoded by ERR2221282.contigs.RAST.CDS.319.
- ATP + H2O + L-methionine => S-Adenosyl-L-methionine + phosphate + Diphosphate in the cytoplasm. Methionine Adenosyltransferase (EC 2.5.1.6), encoded by ERR2221282.contigs.RAST.CDS.1860.
- L-Methionine Sulfoxide + Reduced thioredoxin <=> H2O + L-methionine + Oxidized thioredoxin in the cytoplasm. L-methionine-S-oxide reductase, reversible (EC 1.8.4.13, 1.8.4.14), encoded by ERR2221282.contigs.RAST.CDS.968.
- O-Acetyl-L-serine + Hydrogen sulfide => Acetate + L-cysteine + H+ in the cytoplasm. cysteine synthase (EC 2.5.1.47), encoded by ERR2221282.contigs.RAST.CDS.969.
- Hydrogen sulfide + O-Succinyl-L-homoserine => H+ + L-homocysteine + Succinate in the cytoplasm. O-succinylhomoserine lyase (H2S), irreversible (EC 4.2.99.9), encoded by ERR2221282.contigs.RAST.CDS.316 or ERR2221282.contigs.RAST.CDS.2282 or ERR2221282.contigs.RAST.CDS.331.
- Acetyl-CoA + L-homoserine <=> O-Acetyl-L-homoserine + CoA in the cytoplasm. homoserine O-trans-acetylase (EC 2.3.1.31), encoded by ERR2221282.contigs.RAST.CDS.330.
- Phosphoadenosine phosphosulfate + Reduced thioredoxin => 2 H+ + adenosine 3,5-bismonophosphate(4-) + Sulfite + Oxidized thioredoxin in the cytoplasm. RE3009C, encoded by ERR2221282.contigs.RAST.CDS.228 and ERR2221282.contigs.RAST.CDS.228.
- Acetyl-CoA + L-serine => O-Acetyl-L-serine + CoA in the cytoplasm. Serine acetyltransferase (EC 2.3.1.30), encoded by ERR2221282.contigs.RAST.CDS.970.
- L-serine => Ammonium + Pyruvate in the cytoplasm. L-Serine Ammonia-Lyase Ec:4.3.1.17, encoded by ERR2221282.contigs.RAST.CDS.2322 and ERR2221282.contigs.RAST.CDS.2322.